Glycerolipid metabolism in Ogataea polymorpha (part 2 of 3)
Subsystem of HOMOLOGY (hanpo-GEM), a genome-scale metabolic model of Ogataea polymorpha. It holds 284 reactions and 28 genes.

89. PC (1-16:0, 2-16:1) diacylglycerol (1-16:0, 2-18:1) acyltransferase, ER membrane, EC 2.3.1.158
   diglyceride (1-16:0, 2-18:1) + phosphatidylcholine (1-16:0, 2-16:1) <=> triglyceride (1-16:0, 2-18:1, 3-16:1) + 1-acylglycerophosphocholine (16:0)  (endoplasmic reticulum membrane)
   Genes: Hanpo2_86309
   Note: Included by getModelFromHomology

90. PC (1-16:1, 2-16:1) diacylglycerol (1-16:0, 2-18:1) acyltransferase, ER membrane, EC 2.3.1.158
   diglyceride (1-16:0, 2-18:1) + phosphatidylcholine (1-16:1, 2-16:1) <=> triglyceride (1-16:0, 2-18:1, 3-16:1) + 1-acylglycerophosphocholine (16:1)  (endoplasmic reticulum membrane)
   Genes: Hanpo2_86309
   Note: Included by getModelFromHomology

91. PC (1-18:1, 2-16:1) diacylglycerol (1-16:0, 2-18:1) acyltransferase, ER membrane, EC 2.3.1.158
   diglyceride (1-16:0, 2-18:1) + phosphatidylcholine (1-18:1, 2-16:1) <=> triglyceride (1-16:0, 2-18:1, 3-16:1) + 1-acylglycerophosphocholine (18:1)  (endoplasmic reticulum membrane)
   Genes: Hanpo2_86309
   Note: Included by getModelFromHomology

92. PC (1-18:1, 2-18:1) diacylglycerol (1-16:0, 2-18:1) acyltransferase, ER membrane, EC 2.3.1.158
   diglyceride (1-16:0, 2-18:1) + phosphatidylcholine (1-18:1, 2-18:1) <=> triglyceride (1-16:0, 2-18:1, 3-18:1) + 1-acylglycerophosphocholine (18:1)  (endoplasmic reticulum membrane)
   Genes: Hanpo2_86309
   Note: Included by getModelFromHomology

93. PE (1-16:0, 2-18:1) diacylglycerol (1-16:0, 2-18:1) acyltransferase, ER membrane, EC 2.3.1.158
   diglyceride (1-16:0, 2-18:1) + phosphatidylethanolamine (1-16:0, 2-18:1) <=> triglyceride (1-16:0, 2-18:1, 3-18:1) + 1-acylglycerophosphoethanolamine (16:0)  (endoplasmic reticulum membrane)
   Genes: Hanpo2_86309
   Note: Included by getModelFromHomology

94. PE (1-16:1, 2-18:1) diacylglycerol (1-16:0, 2-18:1) acyltransferase, ER membrane, EC 2.3.1.158
   diglyceride (1-16:0, 2-18:1) + phosphatidylethanolamine (1-16:1, 2-18:1) <=> triglyceride (1-16:0, 2-18:1, 3-18:1) + 1-acylglycerophosphoethanolamine (16:1)  (endoplasmic reticulum membrane)
   Genes: Hanpo2_86309
   Note: Included by getModelFromHomology

95. PE (1-18:0, 2-18:1) diacylglycerol (1-16:0, 2-18:1) acyltransferase, ER membrane, EC 2.3.1.158
   diglyceride (1-16:0, 2-18:1) + phosphatidylethanolamine (1-18:0, 2-18:1) <=> triglyceride (1-16:0, 2-18:1, 3-18:1) + 1-acylglycerophosphoethanolamine (18:0)  (endoplasmic reticulum membrane)
   Genes: Hanpo2_86309
   Note: Included by getModelFromHomology

96. PE (1-18:1, 2-18:1) diacylglycerol (1-16:0, 2-18:1) acyltransferase, ER membrane, EC 2.3.1.158
   diglyceride (1-16:0, 2-18:1) + phosphatidylethanolamine (1-18:1, 2-18:1) <=> triglyceride (1-16:0, 2-18:1, 3-18:1) + 1-acylglycerophosphoethanolamine (18:1)  (endoplasmic reticulum membrane)
   Genes: Hanpo2_86309
   Note: Included by getModelFromHomology

97. PC (1-16:0, 2-18:1) diacylglycerol (1-16:0, 2-18:1) acyltransferase, ER membrane, EC 2.3.1.158
   diglyceride (1-16:0, 2-18:1) + phosphatidylcholine (1-16:0, 2-18:1) <=> triglyceride (1-16:0, 2-18:1, 3-18:1) + 1-acylglycerophosphocholine (16:0)  (endoplasmic reticulum membrane)
   Genes: Hanpo2_86309
   Note: Included by getModelFromHomology

98. PC (1-16:1, 2-18:1) diacylglycerol (1-16:0, 2-18:1) acyltransferase, ER membrane, EC 2.3.1.158
   diglyceride (1-16:0, 2-18:1) + phosphatidylcholine (1-16:1, 2-18:1) <=> triglyceride (1-16:0, 2-18:1, 3-18:1) + 1-acylglycerophosphocholine (16:1)  (endoplasmic reticulum membrane)
   Genes: Hanpo2_86309
   Note: Included by getModelFromHomology

99. PC (1-18:0, 2-18:1) diacylglycerol (1-16:0, 2-18:1) acyltransferase, ER membrane, EC 2.3.1.158
   diglyceride (1-16:0, 2-18:1) + phosphatidylcholine (1-18:0, 2-18:1) <=> triglyceride (1-16:0, 2-18:1, 3-18:1) + 1-acylglycerophosphocholine (18:0)  (endoplasmic reticulum membrane)
   Genes: Hanpo2_86309
   Note: Included by getModelFromHomology

100. PC (1-18:0, 2-16:1) diacylglycerol (1-16:1, 2-18:1) acyltransferase, ER membrane, EC 2.3.1.158
   diglyceride (1-16:1, 2-18:1) + phosphatidylcholine (1-18:0, 2-16:1) <=> triglyceride (1-16:1, 2-18:1, 3-16:1) + 1-acylglycerophosphocholine (18:0)  (endoplasmic reticulum membrane)
   Genes: Hanpo2_86309
   Note: Included by getModelFromHomology

101. PE (1-16:0, 2-16:1) diacylglycerol (1-16:1, 2-18:1) acyltransferase, ER membrane, EC 2.3.1.158
   diglyceride (1-16:1, 2-18:1) + phosphatidylethanolamine (1-16:0, 2-16:1) <=> triglyceride (1-16:1, 2-18:1, 3-16:1) + 1-acylglycerophosphoethanolamine (16:0)  (endoplasmic reticulum membrane)
   Genes: Hanpo2_86309
   Note: Included by getModelFromHomology

102. PE (1-16:1, 2-16:1) diacylglycerol (1-16:1, 2-18:1) acyltransferase, ER membrane, EC 2.3.1.158
   diglyceride (1-16:1, 2-18:1) + phosphatidylethanolamine (1-16:1, 2-16:1) <=> triglyceride (1-16:1, 2-18:1, 3-16:1) + 1-acylglycerophosphoethanolamine (16:1)  (endoplasmic reticulum membrane)
   Genes: Hanpo2_86309
   Note: Included by getModelFromHomology

103. PE (1-18:0, 2-16:1) diacylglycerol (1-16:1, 2-18:1) acyltransferase, ER membrane, EC 2.3.1.158
   diglyceride (1-16:1, 2-18:1) + phosphatidylethanolamine (1-18:0, 2-16:1) <=> triglyceride (1-16:1, 2-18:1, 3-16:1) + 1-acylglycerophosphoethanolamine (18:0)  (endoplasmic reticulum membrane)
   Genes: Hanpo2_86309
   Note: Included by getModelFromHomology

104. PE (1-18:1, 2-16:1) diacylglycerol (1-16:1, 2-18:1) acyltransferase, ER membrane, EC 2.3.1.158
   diglyceride (1-16:1, 2-18:1) + phosphatidylethanolamine (1-18:1, 2-16:1) <=> triglyceride (1-16:1, 2-18:1, 3-16:1) + 1-acylglycerophosphoethanolamine (18:1)  (endoplasmic reticulum membrane)
   Genes: Hanpo2_86309
   Note: Included by getModelFromHomology

105. PC (1-16:0, 2-16:1) diacylglycerol (1-16:1, 2-18:1) acyltransferase, ER membrane, EC 2.3.1.158
   diglyceride (1-16:1, 2-18:1) + phosphatidylcholine (1-16:0, 2-16:1) <=> triglyceride (1-16:1, 2-18:1, 3-16:1) + 1-acylglycerophosphocholine (16:0)  (endoplasmic reticulum membrane)
   Genes: Hanpo2_86309
   Note: Included by getModelFromHomology

106. PC (1-16:1, 2-16:1) diacylglycerol (1-16:1, 2-18:1) acyltransferase, ER membrane, EC 2.3.1.158
   diglyceride (1-16:1, 2-18:1) + phosphatidylcholine (1-16:1, 2-16:1) <=> triglyceride (1-16:1, 2-18:1, 3-16:1) + 1-acylglycerophosphocholine (16:1)  (endoplasmic reticulum membrane)
   Genes: Hanpo2_86309
   Note: Included by getModelFromHomology

107. PC (1-18:1, 2-16:1) diacylglycerol (1-16:1, 2-18:1) acyltransferase, ER membrane, EC 2.3.1.158
   diglyceride (1-16:1, 2-18:1) + phosphatidylcholine (1-18:1, 2-16:1) <=> triglyceride (1-16:1, 2-18:1, 3-16:1) + 1-acylglycerophosphocholine (18:1)  (endoplasmic reticulum membrane)
   Genes: Hanpo2_86309
   Note: Included by getModelFromHomology

108. PC (1-18:1, 2-18:1) diacylglycerol (1-16:1, 2-18:1) acyltransferase, ER membrane, EC 2.3.1.158
   diglyceride (1-16:1, 2-18:1) + phosphatidylcholine (1-18:1, 2-18:1) <=> triglyceride (1-16:1, 2-18:1, 3-18:1) + 1-acylglycerophosphocholine (18:1)  (endoplasmic reticulum membrane)
   Genes: Hanpo2_86309
   Note: Included by getModelFromHomology

109. PE (1-16:0, 2-18:1) diacylglycerol (1-16:1, 2-18:1) acyltransferase, ER membrane, EC 2.3.1.158
   diglyceride (1-16:1, 2-18:1) + phosphatidylethanolamine (1-16:0, 2-18:1) <=> triglyceride (1-16:1, 2-18:1, 3-18:1) + 1-acylglycerophosphoethanolamine (16:0)  (endoplasmic reticulum membrane)
   Genes: Hanpo2_86309
   Note: Included by getModelFromHomology

110. PE (1-16:1, 2-18:1) diacylglycerol (1-16:1, 2-18:1) acyltransferase, ER membrane, EC 2.3.1.158
   diglyceride (1-16:1, 2-18:1) + phosphatidylethanolamine (1-16:1, 2-18:1) <=> triglyceride (1-16:1, 2-18:1, 3-18:1) + 1-acylglycerophosphoethanolamine (16:1)  (endoplasmic reticulum membrane)
   Genes: Hanpo2_86309
   Note: Included by getModelFromHomology

111. PE (1-18:0, 2-18:1) diacylglycerol (1-16:1, 2-18:1) acyltransferase, ER membrane, EC 2.3.1.158
   diglyceride (1-16:1, 2-18:1) + phosphatidylethanolamine (1-18:0, 2-18:1) <=> triglyceride (1-16:1, 2-18:1, 3-18:1) + 1-acylglycerophosphoethanolamine (18:0)  (endoplasmic reticulum membrane)
   Genes: Hanpo2_86309
   Note: Included by getModelFromHomology

112. PE (1-18:1, 2-18:1) diacylglycerol (1-16:1, 2-18:1) acyltransferase, ER membrane, EC 2.3.1.158
   diglyceride (1-16:1, 2-18:1) + phosphatidylethanolamine (1-18:1, 2-18:1) <=> triglyceride (1-16:1, 2-18:1, 3-18:1) + 1-acylglycerophosphoethanolamine (18:1)  (endoplasmic reticulum membrane)
   Genes: Hanpo2_86309
   Note: Included by getModelFromHomology

113. PC (1-16:0, 2-18:1) diacylglycerol (1-16:1, 2-18:1) acyltransferase, ER membrane, EC 2.3.1.158
   diglyceride (1-16:1, 2-18:1) + phosphatidylcholine (1-16:0, 2-18:1) <=> triglyceride (1-16:1, 2-18:1, 3-18:1) + 1-acylglycerophosphocholine (16:0)  (endoplasmic reticulum membrane)
   Genes: Hanpo2_86309
   Note: Included by getModelFromHomology

114. PC (1-16:1, 2-18:1) diacylglycerol (1-16:1, 2-18:1) acyltransferase, ER membrane, EC 2.3.1.158
   diglyceride (1-16:1, 2-18:1) + phosphatidylcholine (1-16:1, 2-18:1) <=> triglyceride (1-16:1, 2-18:1, 3-18:1) + 1-acylglycerophosphocholine (16:1)  (endoplasmic reticulum membrane)
   Genes: Hanpo2_86309
   Note: Included by getModelFromHomology

115. PC (1-18:0, 2-18:1) diacylglycerol (1-16:1, 2-18:1) acyltransferase, ER membrane, EC 2.3.1.158
   diglyceride (1-16:1, 2-18:1) + phosphatidylcholine (1-18:0, 2-18:1) <=> triglyceride (1-16:1, 2-18:1, 3-18:1) + 1-acylglycerophosphocholine (18:0)  (endoplasmic reticulum membrane)
   Genes: Hanpo2_86309
   Note: Included by getModelFromHomology

116. PC (1-18:0, 2-16:1) diacylglycerol (1-18:0, 2-18:1) acyltransferase, ER membrane, EC 2.3.1.158
   diglyceride (1-18:0, 2-18:1) + phosphatidylcholine (1-18:0, 2-16:1) <=> triglyceride (1-18:0, 2-18:1, 3-16:1) + 1-acylglycerophosphocholine (18:0)  (endoplasmic reticulum membrane)
   Genes: Hanpo2_86309
   Note: Included by getModelFromHomology

117. PE (1-16:0, 2-16:1) diacylglycerol (1-18:0, 2-18:1) acyltransferase, ER membrane, EC 2.3.1.158
   diglyceride (1-18:0, 2-18:1) + phosphatidylethanolamine (1-16:0, 2-16:1) <=> triglyceride (1-18:0, 2-18:1, 3-16:1) + 1-acylglycerophosphoethanolamine (16:0)  (endoplasmic reticulum membrane)
   Genes: Hanpo2_86309
   Note: Included by getModelFromHomology

118. PE (1-16:1, 2-16:1) diacylglycerol (1-18:0, 2-18:1) acyltransferase, ER membrane, EC 2.3.1.158
   diglyceride (1-18:0, 2-18:1) + phosphatidylethanolamine (1-16:1, 2-16:1) <=> triglyceride (1-18:0, 2-18:1, 3-16:1) + 1-acylglycerophosphoethanolamine (16:1)  (endoplasmic reticulum membrane)
   Genes: Hanpo2_86309
   Note: Included by getModelFromHomology

119. PE (1-18:0, 2-16:1) diacylglycerol (1-18:0, 2-18:1) acyltransferase, ER membrane, EC 2.3.1.158
   diglyceride (1-18:0, 2-18:1) + phosphatidylethanolamine (1-18:0, 2-16:1) <=> triglyceride (1-18:0, 2-18:1, 3-16:1) + 1-acylglycerophosphoethanolamine (18:0)  (endoplasmic reticulum membrane)
   Genes: Hanpo2_86309
   Note: Included by getModelFromHomology

120. PE (1-18:1, 2-16:1) diacylglycerol (1-18:0, 2-18:1) acyltransferase, ER membrane, EC 2.3.1.158
   diglyceride (1-18:0, 2-18:1) + phosphatidylethanolamine (1-18:1, 2-16:1) <=> triglyceride (1-18:0, 2-18:1, 3-16:1) + 1-acylglycerophosphoethanolamine (18:1)  (endoplasmic reticulum membrane)
   Genes: Hanpo2_86309
   Note: Included by getModelFromHomology

121. PC (1-16:0, 2-16:1) diacylglycerol (1-18:0, 2-18:1) acyltransferase, ER membrane, EC 2.3.1.158
   diglyceride (1-18:0, 2-18:1) + phosphatidylcholine (1-16:0, 2-16:1) <=> triglyceride (1-18:0, 2-18:1, 3-16:1) + 1-acylglycerophosphocholine (16:0)  (endoplasmic reticulum membrane)
   Genes: Hanpo2_86309
   Note: Included by getModelFromHomology

122. PC (1-16:1, 2-16:1) diacylglycerol (1-18:0, 2-18:1) acyltransferase, ER membrane, EC 2.3.1.158
   diglyceride (1-18:0, 2-18:1) + phosphatidylcholine (1-16:1, 2-16:1) <=> triglyceride (1-18:0, 2-18:1, 3-16:1) + 1-acylglycerophosphocholine (16:1)  (endoplasmic reticulum membrane)
   Genes: Hanpo2_86309
   Note: Included by getModelFromHomology

123. PC (1-18:1, 2-16:1) diacylglycerol (1-18:0, 2-18:1) acyltransferase, ER membrane, EC 2.3.1.158
   diglyceride (1-18:0, 2-18:1) + phosphatidylcholine (1-18:1, 2-16:1) <=> triglyceride (1-18:0, 2-18:1, 3-16:1) + 1-acylglycerophosphocholine (18:1)  (endoplasmic reticulum membrane)
   Genes: Hanpo2_86309
   Note: Included by getModelFromHomology

124. PC (1-18:1, 2-18:1) diacylglycerol (1-18:0, 2-18:1) acyltransferase, ER membrane, EC 2.3.1.158
   diglyceride (1-18:0, 2-18:1) + phosphatidylcholine (1-18:1, 2-18:1) <=> triglyceride (1-18:0, 2-18:1, 3-18:1) + 1-acylglycerophosphocholine (18:1)  (endoplasmic reticulum membrane)
   Genes: Hanpo2_86309
   Note: Included by getModelFromHomology

125. PE (1-16:0, 2-18:1) diacylglycerol (1-18:0, 2-18:1) acyltransferase, ER membrane, EC 2.3.1.158
   diglyceride (1-18:0, 2-18:1) + phosphatidylethanolamine (1-16:0, 2-18:1) <=> triglyceride (1-18:0, 2-18:1, 3-18:1) + 1-acylglycerophosphoethanolamine (16:0)  (endoplasmic reticulum membrane)
   Genes: Hanpo2_86309
   Note: Included by getModelFromHomology

126. PE (1-16:1, 2-18:1) diacylglycerol (1-18:0, 2-18:1) acyltransferase, ER membrane, EC 2.3.1.158
   diglyceride (1-18:0, 2-18:1) + phosphatidylethanolamine (1-16:1, 2-18:1) <=> triglyceride (1-18:0, 2-18:1, 3-18:1) + 1-acylglycerophosphoethanolamine (16:1)  (endoplasmic reticulum membrane)
   Genes: Hanpo2_86309
   Note: Included by getModelFromHomology

127. PE (1-18:0, 2-18:1) diacylglycerol (1-18:0, 2-18:1) acyltransferase, ER membrane, EC 2.3.1.158
   diglyceride (1-18:0, 2-18:1) + phosphatidylethanolamine (1-18:0, 2-18:1) <=> triglyceride (1-18:0, 2-18:1, 3-18:1) + 1-acylglycerophosphoethanolamine (18:0)  (endoplasmic reticulum membrane)
   Genes: Hanpo2_86309
   Note: Included by getModelFromHomology

128. PE (1-18:1, 2-18:1) diacylglycerol (1-18:0, 2-18:1) acyltransferase, ER membrane, EC 2.3.1.158
   diglyceride (1-18:0, 2-18:1) + phosphatidylethanolamine (1-18:1, 2-18:1) <=> triglyceride (1-18:0, 2-18:1, 3-18:1) + 1-acylglycerophosphoethanolamine (18:1)  (endoplasmic reticulum membrane)
   Genes: Hanpo2_86309
   Note: Included by getModelFromHomology

129. PC (1-16:0, 2-18:1) diacylglycerol (1-18:0, 2-18:1) acyltransferase, ER membrane, EC 2.3.1.158
   diglyceride (1-18:0, 2-18:1) + phosphatidylcholine (1-16:0, 2-18:1) <=> triglyceride (1-18:0, 2-18:1, 3-18:1) + 1-acylglycerophosphocholine (16:0)  (endoplasmic reticulum membrane)
   Genes: Hanpo2_86309
   Note: Included by getModelFromHomology

130. PC (1-16:1, 2-18:1) diacylglycerol (1-18:0, 2-18:1) acyltransferase, ER membrane, EC 2.3.1.158
   diglyceride (1-18:0, 2-18:1) + phosphatidylcholine (1-16:1, 2-18:1) <=> triglyceride (1-18:0, 2-18:1, 3-18:1) + 1-acylglycerophosphocholine (16:1)  (endoplasmic reticulum membrane)
   Genes: Hanpo2_86309
   Note: Included by getModelFromHomology

131. PC (1-18:0, 2-18:1) diacylglycerol (1-18:0, 2-18:1) acyltransferase, ER membrane, EC 2.3.1.158
   diglyceride (1-18:0, 2-18:1) + phosphatidylcholine (1-18:0, 2-18:1) <=> triglyceride (1-18:0, 2-18:1, 3-18:1) + 1-acylglycerophosphocholine (18:0)  (endoplasmic reticulum membrane)
   Genes: Hanpo2_86309
   Note: Included by getModelFromHomology

132. PC (1-18:0, 2-16:1) diacylglycerol (1-18:1, 2-18:1) acyltransferase, ER membrane, EC 2.3.1.158
   diglyceride (1-18:1, 2-18:1) + phosphatidylcholine (1-18:0, 2-16:1) <=> triglyceride (1-18:1, 2-18:1, 3-16:1) + 1-acylglycerophosphocholine (18:0)  (endoplasmic reticulum membrane)
   Genes: Hanpo2_86309
   Note: Included by getModelFromHomology

133. PE (1-16:0, 2-16:1) diacylglycerol (1-18:1, 2-18:1) acyltransferase, ER membrane, EC 2.3.1.158
   diglyceride (1-18:1, 2-18:1) + phosphatidylethanolamine (1-16:0, 2-16:1) <=> triglyceride (1-18:1, 2-18:1, 3-16:1) + 1-acylglycerophosphoethanolamine (16:0)  (endoplasmic reticulum membrane)
   Genes: Hanpo2_86309
   Note: Included by getModelFromHomology

134. PE (1-16:1, 2-16:1) diacylglycerol (1-18:1, 2-18:1) acyltransferase, ER membrane, EC 2.3.1.158
   diglyceride (1-18:1, 2-18:1) + phosphatidylethanolamine (1-16:1, 2-16:1) <=> triglyceride (1-18:1, 2-18:1, 3-16:1) + 1-acylglycerophosphoethanolamine (16:1)  (endoplasmic reticulum membrane)
   Genes: Hanpo2_86309
   Note: Included by getModelFromHomology

135. PE (1-18:0, 2-16:1) diacylglycerol (1-18:1, 2-18:1) acyltransferase, ER membrane, EC 2.3.1.158
   diglyceride (1-18:1, 2-18:1) + phosphatidylethanolamine (1-18:0, 2-16:1) <=> triglyceride (1-18:1, 2-18:1, 3-16:1) + 1-acylglycerophosphoethanolamine (18:0)  (endoplasmic reticulum membrane)
   Genes: Hanpo2_86309
   Note: Included by getModelFromHomology

136. PE (1-18:1, 2-16:1) diacylglycerol (1-18:1, 2-18:1) acyltransferase, ER membrane, EC 2.3.1.158
   diglyceride (1-18:1, 2-18:1) + phosphatidylethanolamine (1-18:1, 2-16:1) <=> triglyceride (1-18:1, 2-18:1, 3-16:1) + 1-acylglycerophosphoethanolamine (18:1)  (endoplasmic reticulum membrane)
   Genes: Hanpo2_86309
   Note: Included by getModelFromHomology

137. PC (1-16:0, 2-16:1) diacylglycerol (1-18:1, 2-18:1) acyltransferase, ER membrane, EC 2.3.1.158
   diglyceride (1-18:1, 2-18:1) + phosphatidylcholine (1-16:0, 2-16:1) <=> triglyceride (1-18:1, 2-18:1, 3-16:1) + 1-acylglycerophosphocholine (16:0)  (endoplasmic reticulum membrane)
   Genes: Hanpo2_86309
   Note: Included by getModelFromHomology

138. PC (1-16:1, 2-16:1) diacylglycerol (1-18:1, 2-18:1) acyltransferase, ER membrane, EC 2.3.1.158
   diglyceride (1-18:1, 2-18:1) + phosphatidylcholine (1-16:1, 2-16:1) <=> triglyceride (1-18:1, 2-18:1, 3-16:1) + 1-acylglycerophosphocholine (16:1)  (endoplasmic reticulum membrane)
   Genes: Hanpo2_86309
   Note: Included by getModelFromHomology

139. PC (1-18:1, 2-16:1) diacylglycerol (1-18:1, 2-18:1) acyltransferase, ER membrane, EC 2.3.1.158
   diglyceride (1-18:1, 2-18:1) + phosphatidylcholine (1-18:1, 2-16:1) <=> triglyceride (1-18:1, 2-18:1, 3-16:1) + 1-acylglycerophosphocholine (18:1)  (endoplasmic reticulum membrane)
   Genes: Hanpo2_86309
   Note: Included by getModelFromHomology

140. PC (1-18:1, 2-18:1) diacylglycerol (1-18:1, 2-18:1) acyltransferase, ER membrane, EC 2.3.1.158
   diglyceride (1-18:1, 2-18:1) + phosphatidylcholine (1-18:1, 2-18:1) <=> triglyceride (1-18:1, 2-18:1, 3-18:1) + 1-acylglycerophosphocholine (18:1)  (endoplasmic reticulum membrane)
   Genes: Hanpo2_86309
   Note: Included by getModelFromHomology

141. PE (1-16:0, 2-18:1) diacylglycerol (1-18:1, 2-18:1) acyltransferase, ER membrane, EC 2.3.1.158
   diglyceride (1-18:1, 2-18:1) + phosphatidylethanolamine (1-16:0, 2-18:1) <=> triglyceride (1-18:1, 2-18:1, 3-18:1) + 1-acylglycerophosphoethanolamine (16:0)  (endoplasmic reticulum membrane)
   Genes: Hanpo2_86309
   Note: Included by getModelFromHomology

142. PE (1-16:1, 2-18:1) diacylglycerol (1-18:1, 2-18:1) acyltransferase, ER membrane, EC 2.3.1.158
   diglyceride (1-18:1, 2-18:1) + phosphatidylethanolamine (1-16:1, 2-18:1) <=> triglyceride (1-18:1, 2-18:1, 3-18:1) + 1-acylglycerophosphoethanolamine (16:1)  (endoplasmic reticulum membrane)
   Genes: Hanpo2_86309
   Note: Included by getModelFromHomology

143. PE (1-18:0, 2-18:1) diacylglycerol (1-18:1, 2-18:1) acyltransferase, ER membrane, EC 2.3.1.158
   diglyceride (1-18:1, 2-18:1) + phosphatidylethanolamine (1-18:0, 2-18:1) <=> triglyceride (1-18:1, 2-18:1, 3-18:1) + 1-acylglycerophosphoethanolamine (18:0)  (endoplasmic reticulum membrane)
   Genes: Hanpo2_86309
   Note: Included by getModelFromHomology

144. PE (1-18:1, 2-18:1) diacylglycerol (1-18:1, 2-18:1) acyltransferase, ER membrane, EC 2.3.1.158
   diglyceride (1-18:1, 2-18:1) + phosphatidylethanolamine (1-18:1, 2-18:1) <=> triglyceride (1-18:1, 2-18:1, 3-18:1) + 1-acylglycerophosphoethanolamine (18:1)  (endoplasmic reticulum membrane)
   Genes: Hanpo2_86309
   Note: Included by getModelFromHomology

145. PC (1-16:0, 2-18:1) diacylglycerol (1-18:1, 2-18:1) acyltransferase, ER membrane, EC 2.3.1.158
   diglyceride (1-18:1, 2-18:1) + phosphatidylcholine (1-16:0, 2-18:1) <=> triglyceride (1-18:1, 2-18:1, 3-18:1) + 1-acylglycerophosphocholine (16:0)  (endoplasmic reticulum membrane)
   Genes: Hanpo2_86309
   Note: Included by getModelFromHomology

146. PC (1-16:1, 2-18:1) diacylglycerol (1-18:1, 2-18:1) acyltransferase, ER membrane, EC 2.3.1.158
   diglyceride (1-18:1, 2-18:1) + phosphatidylcholine (1-16:1, 2-18:1) <=> triglyceride (1-18:1, 2-18:1, 3-18:1) + 1-acylglycerophosphocholine (16:1)  (endoplasmic reticulum membrane)
   Genes: Hanpo2_86309
   Note: Included by getModelFromHomology

147. PC (1-18:0, 2-18:1) diacylglycerol (1-18:1, 2-18:1) acyltransferase, ER membrane, EC 2.3.1.158
   diglyceride (1-18:1, 2-18:1) + phosphatidylcholine (1-18:0, 2-18:1) <=> triglyceride (1-18:1, 2-18:1, 3-18:1) + 1-acylglycerophosphocholine (18:0)  (endoplasmic reticulum membrane)
   Genes: Hanpo2_86309
   Note: Included by getModelFromHomology

148. diacylglycerol acyltransferase (1-16:0, 2-16:1, 3-18:0), ER membrane, EC 2.3.1.20, 2.3.1.22, 2.3.1.26
   stearoyl-CoA + diglyceride (1-16:0, 2-16:1) => coenzyme A + triglyceride (1-16:0, 2-16:1, 3-18:0)  (endoplasmic reticulum membrane)
   Genes: Hanpo2_74573
   Note: Included by getModelFromHomology

149. diacylglycerol acyltransferase (1-16:0, 2-16:1, 3-18:1), ER membrane, EC 2.3.1.20, 2.3.1.22, 2.3.1.26
   oleoyl-CoA + diglyceride (1-16:0, 2-16:1) => coenzyme A + triglyceride (1-16:0, 2-16:1, 3-18:1)  (endoplasmic reticulum membrane)
   Genes: Hanpo2_74573
   Note: Included by getModelFromHomology

150. 1-acyl-sn-glycerol-3-phosphate acyltransferase (1-16:0, 2-18:1), ER membrane, EC 2.3.1.23, 2.3.1.51
   oleoyl-CoA + 1-acyl-sn-glycerol 3-phosphate (16:0) => coenzyme A + phosphatidate (1-16:0, 2-18:1)  (endoplasmic reticulum membrane)
   Genes: Hanpo2_16181
   Note: Included by getModelFromHomology

151. PA phosphatase (1-16:0, 2-18:1), ER membrane, EC 3.1.3.4
   H2O + phosphatidate (1-16:0, 2-18:1) => phosphate + diglyceride (1-16:0, 2-18:1)  (endoplasmic reticulum membrane)
   Genes: Hanpo2_90368
   Note: Included by getModelFromHomology

152. diacylglycerol acyltransferase (1-16:0, 2-18:1, 3-16:0), ER membrane, EC 2.3.1.20, 2.3.1.22, 2.3.1.26
   palmitoyl-CoA + diglyceride (1-16:0, 2-18:1) => coenzyme A + triglyceride (1-16:0, 2-18:1, 3-16:0)  (endoplasmic reticulum membrane)
   Genes: Hanpo2_74573
   Note: Included by getModelFromHomology

153. diacylglycerol acyltransferase (1-16:0, 2-18:1, 3-16:1), ER membrane, EC 2.3.1.20, 2.3.1.22, 2.3.1.26
   palmitoleoyl-CoA(4-) + diglyceride (1-16:0, 2-18:1) => coenzyme A + triglyceride (1-16:0, 2-18:1, 3-16:1)  (endoplasmic reticulum membrane)
   Genes: Hanpo2_74573
   Note: Included by getModelFromHomology

154. diacylglycerol acyltransferase (1-16:0, 2-18:1, 3-18:0), ER membrane, EC 2.3.1.20, 2.3.1.22, 2.3.1.26
   stearoyl-CoA + diglyceride (1-16:0, 2-18:1) => coenzyme A + triglyceride (1-16:0, 2-18:1, 3-18:0)  (endoplasmic reticulum membrane)
   Genes: Hanpo2_74573
   Note: Included by getModelFromHomology

155. diacylglycerol acyltransferase (1-16:0, 2-18:1, 3-18:1), ER membrane, EC 2.3.1.20, 2.3.1.22, 2.3.1.26
   oleoyl-CoA + diglyceride (1-16:0, 2-18:1) => coenzyme A + triglyceride (1-16:0, 2-18:1, 3-18:1)  (endoplasmic reticulum membrane)
   Genes: Hanpo2_74573
   Note: Included by getModelFromHomology

156. glycerol-3-phosphate acyltransferase (16:1), ER membrane, EC 2.3.1.15, 2.3.1.42
   palmitoleoyl-CoA(4-) + glycerol 3-phosphate => coenzyme A + 1-acyl-sn-glycerol 3-phosphate (16:1)  (endoplasmic reticulum membrane)
   Genes: Hanpo2_15991 or Hanpo2_16530 or Hanpo2_16530
   Note: Included by getModelFromHomology

157. 1-acyl-sn-glycerol-3-phosphate acyltransferase (1-16:1, 2-16:1), ER membrane, EC 2.3.1.23, 2.3.1.51
   palmitoleoyl-CoA(4-) + 1-acyl-sn-glycerol 3-phosphate (16:1) => coenzyme A + phosphatidate (1-16:1, 2-16:1)  (endoplasmic reticulum membrane)
   Genes: Hanpo2_16181
   Note: Included by getModelFromHomology

158. PA phosphatase (1-16:1, 2-16:1), ER membrane, EC 3.1.3.4
   H2O + phosphatidate (1-16:1, 2-16:1) => phosphate + diglyceride (1-16:1, 2-16:1)  (endoplasmic reticulum membrane)
   Genes: Hanpo2_90368
   Note: Included by getModelFromHomology

159. diacylglycerol acyltransferase (1-16:1, 2-16:1, 3-16:0), ER membrane, EC 2.3.1.20, 2.3.1.22, 2.3.1.26
   palmitoyl-CoA + diglyceride (1-16:1, 2-16:1) => coenzyme A + triglyceride (1-16:1, 2-16:1, 3-16:0)  (endoplasmic reticulum membrane)
   Genes: Hanpo2_74573
   Note: Included by getModelFromHomology

160. diacylglycerol acyltransferase (1-16:1, 2-16:1, 3-16:1), ER membrane, EC 2.3.1.20, 2.3.1.22, 2.3.1.26
   palmitoleoyl-CoA(4-) + diglyceride (1-16:1, 2-16:1) => coenzyme A + triglyceride (1-16:1, 2-16:1, 3-16:1)  (endoplasmic reticulum membrane)
   Genes: Hanpo2_74573
   Note: Included by getModelFromHomology

161. diacylglycerol acyltransferase (1-16:1, 2-16:1, 3-18:0), ER membrane, EC 2.3.1.20, 2.3.1.22, 2.3.1.26
   stearoyl-CoA + diglyceride (1-16:1, 2-16:1) => coenzyme A + triglyceride (1-16:1, 2-16:1, 3-18:0)  (endoplasmic reticulum membrane)
   Genes: Hanpo2_74573
   Note: Included by getModelFromHomology

162. diacylglycerol acyltransferase (1-16:1, 2-16:1, 3-18:1), ER membrane, EC 2.3.1.20, 2.3.1.22, 2.3.1.26
   oleoyl-CoA + diglyceride (1-16:1, 2-16:1) => coenzyme A + triglyceride (1-16:1, 2-16:1, 3-18:1)  (endoplasmic reticulum membrane)
   Genes: Hanpo2_74573
   Note: Included by getModelFromHomology

163. 1-acyl-sn-glycerol-3-phosphate acyltransferase (1-16:1, 2-18:1), ER membrane, EC 2.3.1.23, 2.3.1.51
   oleoyl-CoA + 1-acyl-sn-glycerol 3-phosphate (16:1) => coenzyme A + phosphatidate (1-16:1, 2-18:1)  (endoplasmic reticulum membrane)
   Genes: Hanpo2_16181
   Note: Included by getModelFromHomology

164. PA phosphatase (1-16:1, 2-18:1), ER membrane, EC 3.1.3.4
   H2O + phosphatidate (1-16:1, 2-18:1) => phosphate + diglyceride (1-16:1, 2-18:1)  (endoplasmic reticulum membrane)
   Genes: Hanpo2_90368
   Note: Included by getModelFromHomology

165. diacylglycerol acyltransferase (1-16:1, 2-18:1, 3-16:0), ER membrane, EC 2.3.1.20, 2.3.1.22, 2.3.1.26
   palmitoyl-CoA + diglyceride (1-16:1, 2-18:1) => coenzyme A + triglyceride (1-16:1, 2-18:1, 3-16:0)  (endoplasmic reticulum membrane)
   Genes: Hanpo2_74573
   Note: Included by getModelFromHomology

166. diacylglycerol acyltransferase (1-16:1, 2-18:1, 3-16:1), ER membrane, EC 2.3.1.20, 2.3.1.22, 2.3.1.26
   palmitoleoyl-CoA(4-) + diglyceride (1-16:1, 2-18:1) => coenzyme A + triglyceride (1-16:1, 2-18:1, 3-16:1)  (endoplasmic reticulum membrane)
   Genes: Hanpo2_74573
   Note: Included by getModelFromHomology

167. diacylglycerol acyltransferase (1-16:1, 2-18:1, 3-18:0), ER membrane, EC 2.3.1.20, 2.3.1.22, 2.3.1.26
   stearoyl-CoA + diglyceride (1-16:1, 2-18:1) => coenzyme A + triglyceride (1-16:1, 2-18:1, 3-18:0)  (endoplasmic reticulum membrane)
   Genes: Hanpo2_74573
   Note: Included by getModelFromHomology

168. diacylglycerol acyltransferase (1-16:1, 2-18:1, 3-18:1), ER membrane, EC 2.3.1.20, 2.3.1.22, 2.3.1.26
   oleoyl-CoA + diglyceride (1-16:1, 2-18:1) => coenzyme A + triglyceride (1-16:1, 2-18:1, 3-18:1)  (endoplasmic reticulum membrane)
   Genes: Hanpo2_74573
   Note: Included by getModelFromHomology

169. glycerol-3-phosphate acyltransferase (18:0), ER membrane, EC 2.3.1.15, 2.3.1.42
   stearoyl-CoA + glycerol 3-phosphate => coenzyme A + 1-acyl-sn-glycerol 3-phosphate (18:0)  (endoplasmic reticulum membrane)
   Genes: Hanpo2_16530
   Note: Included by getModelFromHomology

170. 1-acyl-sn-glycerol-3-phosphate acyltransferase (1-18:0, 2-16:1), ER membrane, EC 2.3.1.23, 2.3.1.51
   palmitoleoyl-CoA(4-) + 1-acyl-sn-glycerol 3-phosphate (18:0) => coenzyme A + phosphatidate (1-18:0, 2-16:1)  (endoplasmic reticulum membrane)
   Genes: Hanpo2_16181
   Note: Included by getModelFromHomology

171. PA phosphatase (1-18:0, 2-16:1), ER membrane, EC 3.1.3.4
   H2O + phosphatidate (1-18:0, 2-16:1) => phosphate + diglyceride (1-18:0, 2-16:1)  (endoplasmic reticulum membrane)
   Genes: Hanpo2_90368
   Note: Included by getModelFromHomology

172. diacylglycerol acyltransferase (1-18:0, 2-16:1, 3-16:0), ER membrane, EC 2.3.1.20, 2.3.1.22, 2.3.1.26
   palmitoyl-CoA + diglyceride (1-18:0, 2-16:1) => coenzyme A + triglyceride (1-18:0, 2-16:1, 3-16:0)  (endoplasmic reticulum membrane)
   Genes: Hanpo2_74573
   Note: Included by getModelFromHomology

173. diacylglycerol acyltransferase (1-18:0, 2-16:1, 3-16:1), ER membrane, EC 2.3.1.20, 2.3.1.22, 2.3.1.26
   palmitoleoyl-CoA(4-) + diglyceride (1-18:0, 2-16:1) => coenzyme A + triglyceride (1-18:0, 2-16:1, 3-16:1)  (endoplasmic reticulum membrane)
   Genes: Hanpo2_74573
   Note: Included by getModelFromHomology

174. diacylglycerol acyltransferase (1-18:0, 2-16:1, 3-18:0), ER membrane, EC 2.3.1.20, 2.3.1.22, 2.3.1.26
   stearoyl-CoA + diglyceride (1-18:0, 2-16:1) => coenzyme A + triglyceride (1-18:0, 2-16:1, 3-18:0)  (endoplasmic reticulum membrane)
   Genes: Hanpo2_74573
   Note: Included by getModelFromHomology

175. diacylglycerol acyltransferase (1-18:0, 2-16:1, 3-18:1), ER membrane, EC 2.3.1.20, 2.3.1.22, 2.3.1.26
   oleoyl-CoA + diglyceride (1-18:0, 2-16:1) => coenzyme A + triglyceride (1-18:0, 2-16:1, 3-18:1)  (endoplasmic reticulum membrane)
   Genes: Hanpo2_74573
   Note: Included by getModelFromHomology

176. 1-acyl-sn-glycerol-3-phosphate acyltransferase (1-18:0, 2-18:1), ER membrane, EC 2.3.1.23, 2.3.1.51
   oleoyl-CoA + 1-acyl-sn-glycerol 3-phosphate (18:0) => coenzyme A + phosphatidate (1-18:0, 2-18:1)  (endoplasmic reticulum membrane)
   Genes: Hanpo2_16181
   Note: Included by getModelFromHomology

177. PA phosphatase (1-18:0, 2-18:1), ER membrane, EC 3.1.3.4
   H2O + phosphatidate (1-18:0, 2-18:1) => phosphate + diglyceride (1-18:0, 2-18:1)  (endoplasmic reticulum membrane)
   Genes: Hanpo2_90368
   Note: Included by getModelFromHomology